Efferocytosis - Rhizobium oryzihabitans
KEGG pathway roy04148
Organism: Rhizobium oryzihabitans (Prokaryotes > Bacteria > Alphaproteobacteria > Rhizobium)
Projected from a reference pathway through KEGG orthologs, so not all of it need apply to this organism.
Class: Cellular Processes > Transport and catabolism

Genes:
  rocF (G3A56_22230): arginase [K01476; EC 3.5.3.1]
  G3A56_17695: type III PLP-dependent enzyme [K01581; EC 4.1.1.17]
  speC (G3A56_27190): ornithine decarboxylase [K01581; EC 4.1.1.17]
  petA (G3A56_14770): ubiquinol-cytochrome c reductase iron-sulfur subunit [K00411; EC 7.1.1.8]
